One subsystem of 16bestgem Ascophyllum nodosum MALE, a genome-scale metabolic model of Ascophyllum nodosum: 3 reactions and 30 genes.

1. alcohol dehydrogenase (NAD+)
   ethanol + NAD+ ⇌ acetaldehyde + NADH + H+  (cytosol)
   Genes: (A_nodosum_M_contig112_60_2) or (A_nodosum_M_contig4134_10_7) or (A_nodosum_M_contig1162_6_1) or (A_nodosum_M_contig278_51_3) or (A_nodosum_M_contig1513_4_1 and A_nodosum_M_contig1915_4_8) or (A_nodosum_M_contig124_67_1) or (A_nodosum_M_contig825_22_1) or (A_nodosum_M_contig1513_4_1) or (A_nodosum_M_contig1915_4_8) or (A_nodosum_M_contig39_83_2)

2. Acetaldehyde:NAD+ oxidoreductase
   acetaldehyde + H2O + NAD+ → acetate + NADH + 2 H+  (cytosol)
   Genes: (A_nodosum_M_contig187_14_3) or (A_nodosum_M_contig93_43_1) or (A_nodosum_M_contig717_16_2) or (A_nodosum_M_contig55_37_1) or (A_nodosum_M_contig1249_1_1 and A_nodosum_M_contig1385_7_1 and A_nodosum_M_contig111_24_2 and A_nodosum_M_contig78_26_1) or (A_nodosum_M_contig354_29_1 and A_nodosum_M_contig55_37_1) or (A_nodosum_M_contig354_29_1) or (A_nodosum_M_contig6781_1_1 and A_nodosum_M_contig642_31_1) or (A_nodosum_M_contig1249_1_1) or (A_nodosum_M_contig1385_7_1) or (A_nodosum_M_contig111_24_2) or (A_nodosum_M_contig287_33_7) or (A_nodosum_M_contig1139_28_6) or (A_nodosum_M_contig751_26_17) or (A_nodosum_M_contig119_25_1)

3. Acetate:CoA ligase (AMP-forming)
   CoA + acetate + ATP ⇌ acetyl-CoA + diphosphate + AMP  (cytosol)
   Genes: (A_nodosum_M_contig4_71_2) or (A_nodosum_M_contig21_46_2) or (A_nodosum_M_contig96_28_2) or (A_nodosum_M_contig2271_4_5 and A_nodosum_M_contig227_43_5 and A_nodosum_M_contig227_44_1) or (A_nodosum_M_contig2271_4_5 and A_nodosum_M_contig227_43_5)

Genes: A_nodosum_M_contig4_71_2, A_nodosum_M_contig21_46_2, A_nodosum_M_contig96_28_2, A_nodosum_M_contig2271_4_5, A_nodosum_M_contig227_43_5, A_nodosum_M_contig227_44_1, A_nodosum_M_contig112_60_2, A_nodosum_M_contig4134_10_7, A_nodosum_M_contig1162_6_1, A_nodosum_M_contig278_51_3, A_nodosum_M_contig1513_4_1, A_nodosum_M_contig1915_4_8, A_nodosum_M_contig124_67_1, A_nodosum_M_contig825_22_1, A_nodosum_M_contig39_83_2, A_nodosum_M_contig187_14_3, A_nodosum_M_contig93_43_1, A_nodosum_M_contig717_16_2, A_nodosum_M_contig55_37_1, A_nodosum_M_contig1249_1_1, A_nodosum_M_contig1385_7_1, A_nodosum_M_contig111_24_2, A_nodosum_M_contig78_26_1, A_nodosum_M_contig354_29_1, A_nodosum_M_contig6781_1_1, A_nodosum_M_contig642_31_1, A_nodosum_M_contig287_33_7, A_nodosum_M_contig1139_28_6, A_nodosum_M_contig751_26_17, A_nodosum_M_contig119_25_1

Subsystem: ethanol degradation II